Gls2
Organism: Rattus norvegicus (translated from human by orthology)
Evidence: text mining, prediction, high-throughput screens or automatic expansion of pathway diagrams; not curated as such by hand
Identifier: A0A0H2UHL2

Text-mined or predicted regulation:
Isl1 (Insulin gene enhancer protein ISL-1) induces transcription of Gls2 [ExTRI; PMID 7759514]
Sp1 (Transcription factor Sp1) induces transcription of Gls2 [TFactS, DoRothEA confidence D; PMID 12444921]
Tp63 (Tumor protein 63) induces transcription of Gls2 [ExTRI; PMID 23574722]
Transcription factors without a cited paper, each regulates transcription of Gls2: A0A8I5ZMQ8, Egr1, Esr1, Fos [PAZAR, DoRothEA confidence D]; E2f4 [HOCOMOCO, JASPAR, PAZAR, DoRothEA confidence C]; Zfp263 [ENCODE-proximal]